Organism: Idiomarina tyrosinivorans. Proteins placed by automatic annotation (unreviewed entries).

Sub-pathway: AMP from ADP
Step 1 of 1: adenylate kinase (EC 2.7.4.3). Genes: adk (CWI84_10495, A0A432ZLQ1)
  AMP + ATP = 2 ADP [RHEA:12973]

Sub-pathway: AMP from adenine
Step 1 of 1: adenine phosphoribosyltransferase (EC 2.4.2.7). Genes: apt (CWI84_10520, A0A432ZL65)
  AMP + diphosphate = 5-phospho-alpha-D-ribose 1-diphosphate + adenine [RHEA:16609]

Pathway: AMP biosynthesis via salvage pathway (purine metabolism) in Idiomarina tyrosinivorans.
